EMBL GEMs Roseospirillum parvum 930I: Carbohydrates and related molecules
Organism: Roseospirillum parvum 930I
4 reactions and 2 genes.
The model file names no subsystems; reactions are grouped by the subsystem or pathway that their identifiers have in BiGG, VMH, KEGG or MetaCyc, so a group may be only a fragment of its pathway.

reaction | equation | compartment | EC | gene rule | PMID
ALDD3: Aldehyde dehydrogenase  propanal  NAD | H2O + Nicotinamide adenine dinucleotide + Propanal => 2 H+ + Nicotinamide adenine dinucleotide - reduced + Propionate (n-C3:0) | cytosol | - | WP_092616883.1 | -
GLXCBL: Glyoxalate carboligase | 2 Glyoxylate + H+ => CO2 + 2 Hydroxy 3 oxopropanoate | cytosol | 4.1.1.47 | - | -
HOXPRx: 2 hydroxy 3 oxopropionate reductase  NAD | (R)-Glycerate + Nicotinamide adenine dinucleotide <=> H+ + Nicotinamide adenine dinucleotide - reduced + 2 Hydroxy 3 oxopropanoate | cytosol | 1.1.1, 1.1.1.60 | WP_092617386.1 | -
INSCR: Inositol catabolic reactions  lumped | ATP + 2-Inosose => ADP + Dihydroxyacetone phosphate + 2 H+ + Malonate semialdehyde | cytosol | - | - | -

Genes: WP_092616883.1, WP_092617386.1